One subsystem of AGORA2 Lactobacillus salivarius ERR2221301, a genome-scale metabolic model of Lactobacillus salivarius ERR2221301, version 2.01: 8 reactions and 6 genes.
Reactions are grouped by the subsystem they have in other AGORA2 strains.

1. phosphoenolpyruvate carboxykinase, EC 4.1.1.49
   ATP + Oxaloacetate ⇌ ADP + CO2 + Phosphoenolpyruvate  (cytoplasm)
   Genes: ERR2221301.contigs.RAST.CDS.56
   MetaNetX MNXR4383

2. fumarate reductase, EC 1.3.99.1
   Fumarate + Menaquinol 8 → Menaquinone 8 + Succinate  (cytoplasm)
   Genes: unknown genes and (ERR2221301.contigs.RAST.CDS.1304 or ERR2221301.contigs.RAST.CDS.851 or ERR2221301.contigs.RAST.CDS.312)
   MetaNetX MNXR26704

3. succinate dehydrogenase, EC 1.3.5.2
   FAD + Succinate ⇌ FADH2 + Fumarate  (cytoplasm)
   Genes: ERR2221301.contigs.RAST.CDS.851 or ERR2221301.contigs.RAST.CDS.1304 or ERR2221301.contigs.RAST.CDS.312
   MetaNetX MNXR82874

4. fumarate reductase, EC 1.3.99.1
   2-Demethylmenaquinol 8 + Fumarate → 2-Demethylmenaquinone 8 + Succinate  (cytoplasm)
   Genes: unknown genes and (ERR2221301.contigs.RAST.CDS.1304 or ERR2221301.contigs.RAST.CDS.851 or ERR2221301.contigs.RAST.CDS.312) and unknown genes
   MetaNetX MNXR69006

5. succinate dehydrogenase (irreversible), EC 1.3.5.2
   Ubiquinone-8 + Succinate → Fumarate + Ubiquinol-8  (cytoplasm)
   Genes: unknown genes and (ERR2221301.contigs.RAST.CDS.1304 or ERR2221301.contigs.RAST.CDS.851 or ERR2221301.contigs.RAST.CDS.312) and unknown genes
   MetaNetX MNXR69008

6. fumarate reductase, EC 1.3.99.1
   Fumarate + Ubiquinol-8 → Ubiquinone-8 + Succinate  (cytoplasm)

7. Fumarase, EC 4.2.1.2
   Fumarate + H2O ⇌ L-malate  (cytoplasm)
   Genes: ERR2221301.contigs.RAST.CDS.311
   Rhea 12463; KEGG R01082; MetaNetX MNXR99705

8. malic enzyme (NAD), EC 1.1.1.38
   L-malate + NAD+ → CO2 + NADH + Pyruvate  (cytoplasm)
   Genes: ERR2221301.contigs.RAST.CDS.517
   MetaNetX MNXR3470

Genes: ERR2221301.contigs.RAST.CDS.1304, ERR2221301.contigs.RAST.CDS.851, ERR2221301.contigs.RAST.CDS.312, ERR2221301.contigs.RAST.CDS.311, ERR2221301.contigs.RAST.CDS.517, ERR2221301.contigs.RAST.CDS.56

Subsystem: Citric acid cycle